Melanogenesis - Electrophorus electricus (electric eel)
KEGG pathway eee04916
Organism: Electrophorus electricus (electric eel) (Eukaryotes > Animals > Fishes > Gymnotiformes)
Derived from the reference map by orthology, which does not show that the pathway is active here.
Class: Organismal Systems > Endocrine system

Cutaneous melanin pigment plays a critical role in camouflage, mimicry, social communication, and protection against harmful effects of solar radiation. Melanogenesis is under complex regulatory control by multiple agents. The most important positive regulator of melanogenesis is the MC1 receptor with its ligands melanocortic peptides. MC1R activates the cyclic AMP (cAMP) response-element binding protein (CREB). Increased expression of MITF and its activation by phosphorylation (P) stimulate the transcription of tyrosinase (TYR), tyrosinase-related protein 1 (TYRP1), and dopachrome tautomerase (DCT), which produce melanin. Melanin synthesis takes place within specialized intracellular organelles named melanosomes. Melanin-containing melanosomes then move from the perinuclear region to the dendrite tips and are transferred to keratinocytes by a still not well-characterized mechanism.

Interactions and regulation (reference wiring, genes placed by orthology)
Key: -> activation, -| inhibition, => induced expression, =| repressed expression, --- binding, -+- dissociation, ..> indirect effect, -/- lost interaction, ... state change.
pomca/pomcb -> mc1r
mc1r -> gnas/113578881 [GNAS]
gnas/113578881 [GNAS] -> adcy1a group (adcy1a, adcy1b, adcy2a, adcy2b, adcy3a, adcy5, adcy6a, adcy7, adcy8, adcy9a, adcy9b, 113591496 [ADCY4], 113591158 [ADCY6])
wnt2bb group (wnt2bb, wnt2, wnt2ba, wnt3, wnt3a, wnt4b, wnt4, wnt5a, wnt5b, wnt6b, wnt6a, wnt7bb, wnt7b, wnt7aa, wnt7ab, wnt8b, wnt9a, wnt9b, wnt10b, wnt10a, wnt11f2, wnt11, wnt16, wnt1, 113587179 [WNT8], 113587180 [WNT8]) -> fzd2 group (fzd2, fzd3b, fzd3a, fzd4, fzd8a, fzd6, fzd1, fzd7a, fzd7b, fzd9b, fzd10, fzd9a) (phosphorylation)
fzd2 group -> gnao1a group (gnao1a, gnao1b, gnaq, 113586948 [GNAQ]) (phosphorylation)
gnao1a group -> dvl1a group (dvl1a, dvl2, dvl3a, dvl1b, dvl3b) (phosphorylation)
dvl1a group -| gsk3ba
gsk3ba -| ctnnb2/ctnnb1 (phosphorylation)
ctnnb2/ctnnb1 -> tcf7 group (tcf7, tcf7l1a, tcf7l1b, tcf7l2, lef1)
tcf7 group => mitfa/mitfb
prkacbb group (prkacbb, prkacba, prkacaa, prkacab) -> the complex of crebbpa group (crebbpa, ep300b, crebbpb, ep300a) + creb1a group (creb1a, creb1b, creb3l4, creb3l3a, creb3l2, creb3l3l, creb3l1) (phosphorylation)
the complex of crebbpa group + creb1a group => mitfa/mitfb
kitlga/kitlgb -> kitb/kita
kitb/kita -> hrasb group (hrasb, hrasa, kras, nras, zgc:55558)
hrasb group -> raf1b/raf1a
raf1b/raf1a -> map2k1/map2k2a/map2k2b (phosphorylation)
map2k1/map2k2a/map2k2b -> mapk1/mapk3 (phosphorylation)
mapk1/mapk3 -> mitfa/mitfb (phosphorylation)
mitfa/mitfb => tyr/113581657 [TYR]; tyrp1; dct
edn1 -> ednrba/113574169 [EDNRB]
ednrba/113574169 [EDNRB] -> gnao1b group (gnao1a, gnao1b, gnaia, gnai3, gnai2b, gnai1, 113579153 [GNAI])
gnao1b group -> plcb2 group (plcb2, plcb1l, plcb3, plcb1, plcb4a, plcb4b)
plcb2 group is linked to calm3b group (calm3b, calm1b, calm2a, calml4a, calm2b, calml6, calm3a, 113571128 [CALM]) via Calcium cation
plcb2 group is linked to prkcab group (prkcab, prkcbb, prkcba, 113588773 [PRKCB]) via Diacylglycerol
calm3b group -> camk2g1 group (camk2g1, camk2g2, camk2d2, camk2a, camk2b1, camk2d1, camk2b2)
prkcab group ..> prkacbb group
prkcbb/prkcba/113588773 [PRKCB] -> tyr/113581657 [TYR] (phosphorylation)

Genes
pomca (113583668): pro-opiomelanocortin [K05228]
pomcb (113570090): pro-opiomelanocortin B-like [K05228]
mc1r (113570869): melanocyte-stimulating hormone receptor [K04199]
gnas (113577854): guanine nucleotide-binding protein G(s) subunit alpha isoform X1 [K04632]
113578881: guanine nucleotide-binding protein G(s) subunit alpha [K04632]
adcy1a (113588648): adenylate cyclase type 1-like [K08041; EC 4.6.1.1]
adcy1b (113582988): adenylate cyclase type 1-like [K08041; EC 4.6.1.1]
adcy2a (113578463): adenylate cyclase type 2-like isoform X1 [K08042; EC 4.6.1.1]
adcy2b (113590334): adenylate cyclase type 2-like isoform X1 [K08042; EC 4.6.1.1]
adcy3a (113583134): adenylate cyclase type 3 isoform X1 [K08043; EC 4.6.1.1]
113591496: adenylate cyclase type 4-like [K08044; EC 4.6.1.1]
adcy5 (113567484): adenylate cyclase type 5 isoform X1 [K08045; EC 4.6.1.1]
113591158: adenylate cyclase type 6-like [K08046; EC 4.6.1.1]
adcy6a (113583096): adenylate cyclase type 6 [K08046; EC 4.6.1.1]
adcy7 (113581231): adenylate cyclase type 2-like [K08047; EC 4.6.1.1]
adcy8 (113584128): adenylate cyclase type 8 [K08048; EC 4.6.1.1]
adcy9a (113580690): adenylate cyclase type 9-like [K08049; EC 4.6.1.1]
adcy9b (113576829): adenylate cyclase type 9-like [K08049; EC 4.6.1.1]
prkacbb (113591278): cAMP-dependent protein kinase catalytic subunit beta isoform X1 [K04345; EC 2.7.11.11]
prkacba (113581910): cAMP-dependent protein kinase catalytic subunit beta isoform X1 [K04345; EC 2.7.11.11]
prkacaa (113587857): cAMP-dependent protein kinase catalytic subunit alpha isoform X1 [K04345; EC 2.7.11.11]
prkacab (113592026): cAMP-dependent protein kinase catalytic subunit alpha-like [K04345; EC 2.7.11.11]
creb1a (113577247): cyclic AMP-responsive element-binding protein 1-like [K05870]
creb1b (113567647): cyclic AMP-responsive element-binding protein 1 isoform X1 [K05870]
creb3l4 (113574777): LOW QUALITY PROTEIN: cyclic AMP-responsive element-binding protein 3-like protein 4 [K09048]
creb3l3a (113576219): cyclic AMP-responsive element-binding protein 3-like protein 3-A [K09048]
creb3l2 (113575806): cyclic AMP-responsive element-binding protein 3-like protein 2 [K09048]
creb3l3l (113588456): cyclic AMP-responsive element-binding protein 3-like [K09048]
creb3l1 (113585618): cyclic AMP-responsive element-binding protein 3-like protein 1 [K09048]
crebbpa (113580680): LOW QUALITY PROTEIN: CREB-binding protein-like [K04498; EC 2.3.1.48]
ep300b (113588922): histone acetyltransferase p300-like [K04498; EC 2.3.1.48]
crebbpb (113576788): CREB-binding protein isoform X1 [K04498; EC 2.3.1.48]
ep300a (113574829): LOW QUALITY PROTEIN: histone acetyltransferase p300 [K04498; EC 2.3.1.48]
mitfa (113570939): microphthalmia-associated transcription factor isoform X1 [K09455]
mitfb (113587086): microphthalmia-associated transcription factor-like isoform X1 [K09455]
wnt1 (113584444): proto-oncogene Wnt-1 [K03209]
wnt2bb (113572035): protein Wnt-2b [K00182]
wnt2 (113573613): protein Wnt-2 [K00182]
wnt2ba (113583078): protein Wnt-2b-A-like [K00182]
wnt3 (113584183): proto-oncogene Wnt-3 [K00312]
wnt3a (113587155): protein Wnt-3a [K00312]
wnt4b (113574764): protein Wnt-4-like [K00408]
wnt4 (113586658): protein Wnt-4 [K00408]
wnt5a (113578891): protein Wnt-5a-like [K00444]
wnt5b (113584605): protein Wnt-5b isoform X1 [K00444]
wnt6b (113591172): protein Wnt-6 [K00445]
wnt6a (113574053): protein Wnt-6-like [K00445]
wnt7bb (113583647): protein Wnt-7b [K00572]
wnt7b (113572548): protein Wnt-7b [K00572]
wnt7aa (113586314): LOW QUALITY PROTEIN: protein Wnt-7a-like [K00572]
wnt7ab (113572305): protein Wnt-7a [K00572]
wnt8b (113580952): protein Wnt-8b [K00714]
113587179: protein Wnt-8c-like [K00714]
113587180: protein Wnt-8a-like [K00714]
wnt9a (113590801): protein Wnt-9a [K01064]
wnt9b (113589912): protein Wnt-9b-like [K01064]
wnt10b (113584450): protein Wnt-10b [K01357]
wnt10a (113591173): protein Wnt-10a [K01357]
wnt11f2 (113592140): protein Wnt-11-like [K01384]
wnt11 (113590921): protein Wnt-11-like [K01384]
wnt16 (113582698): protein Wnt-16 [K01558]
fzd1 (113571960): frizzled-1-like [K02432]
fzd7a (113578539): frizzled-7-A-like [K02432]
fzd7b (113584091): frizzled-7 isoform X1 [K02432]
fzd2 (113580237): frizzled-2 [K02235]
fzd3b (113578590): frizzled-3-like isoform X1 [K02329]
fzd3a (113581029): frizzled-3-like isoform X1 [K02329]
fzd4 (113588550): frizzled-4 [K02354]
fzd8a (113589849): frizzled-8 [K02375]
fzd6 (113576052): frizzled-6 [K02376]
fzd9b (113577450): frizzled-9 [K02842]
fzd10 (113584870): frizzled-10 [K02842]
fzd9a (113567826): frizzled-9-like [K02842]
gnao1a (113573596): guanine nucleotide-binding protein G(o) subunit alpha isoform X1 [K04534]
gnao1b (113579128): guanine nucleotide-binding protein G(o) subunit alpha-like [K04534]
gnaq (113586947): guanine nucleotide-binding protein G(q) subunit alpha isoform X1 [K04634]
113586948: guanine nucleotide-binding protein subunit alpha-11-like [K04634]
dvl1a (113581283): segment polarity protein dishevelled [K02353]
dvl2 (113567687): segment polarity protein dishevelled homolog DVL-2 [K02353]
dvl3a (113570143): segment polarity protein dishevelled [K02353]
dvl1b (113578914): segment polarity protein dishevelled [K02353]
dvl3b (113576957): LOW QUALITY PROTEIN: segment polarity protein dishevelled homolog DVL-3 [K02353]
gsk3ba (113578561): glycogen synthase kinase-3 beta isoform X1 [K03083; EC 2.7.11.26]
ctnnb2 (113580088): catenin beta 1 [K02105]
ctnnb1 (113585629): catenin beta 1 [K02105]
tcf7 (113578029): transcription factor 7 isoform X1 [K02620]
tcf7l1a (113589257): transcription factor 7-like 1 [K04490]
tcf7l1b (113586207): transcription factor 7-like 1 [K04490]
tcf7l2 (113577640): transcription factor 7-like 2 [K04491]
lef1 (113568617): lymphoid enhancer-binding factor 1 [K04492]
kitlga (113583341): kit ligand isoform X1 [K05461]
kitlgb (113584395): KIT ligand [K05461]
kitb (113591595): mast/stem cell growth factor receptor Kit-like [K05091; EC 2.7.10.1]
kita (113586384): mast/stem cell growth factor receptor Kit isoform X1 [K05091; EC 2.7.10.1]
hrasb (113579694): GTPase HRas [K02833]
hrasa (113581312): GTPase HRas [K02833]
kras (113588524): GTPase KRas isoform X1 [K07827]
zgc:55558 (113589852): GTPase HRas-like [K07827]
nras (113577375): GTPase NRas [K07828]
raf1b (113580611): RAF proto-oncogene serine/threonine-protein kinase-like [K04366; EC 2.7.11.1]
raf1a (113572287): RAF proto-oncogene serine/threonine-protein kinase-like isoform X1 [K04366; EC 2.7.11.1]
map2k1 (113588584): dual specificity mitogen-activated protein kinase kinase 1 [K04368; EC 2.7.12.2]
map2k2a (113588939): dual specificity mitogen-activated protein kinase kinase 2 [K04369; EC 2.7.12.2]
map2k2b (113584672): dual specificity mitogen-activated protein kinase kinase 2-like [K04369; EC 2.7.12.2]
mapk1 (113585589): mitogen-activated protein kinase 1 isoform X1 [K04371; EC 2.7.11.24]
mapk3 (113592047): mitogen-activated protein kinase 1-like isoform X1 [K04371; EC 2.7.11.24]
tyr (113578741): tyrosinase [K00505; EC 1.14.18.1]
113581657: tyrosinase-like [K00505; EC 1.14.18.1]
tyrp1 (113582223): 5,6-dihydroxyindole-2-carboxylic acid oxidase [K00506; EC 1.14.18.-]
dct (113590857): LOW QUALITY PROTEIN: L-dopachrome tautomerase [K01827; EC 5.3.3.12]
edn1 (113580419): endothelin-1-like [K16366]
113574169: endothelin receptor type B-like isoform X1 [K04198]
ednrba (113578525): endothelin receptor type B-like [K04198]
gnaia (113579726): guanine nucleotide-binding protein G(i) subunit alpha-1-like [K04630]
gnai3 (113575513): guanine nucleotide-binding protein G(k) subunit alpha [K04630]
113579153: guanine nucleotide-binding protein G(i) subunit alpha-2-like [K04630]
gnai2b (113571585): guanine nucleotide-binding protein G(i) subunit alpha-2 [K04630]
gnai1 (113569349): guanine nucleotide-binding protein G(i) subunit alpha-1 [K04630]
plcb2 (113571340): 1-phosphatidylinositol 4,5-bisphosphate phosphodiesterase beta-2 [K05858; EC 3.1.4.11]
plcb1l (113589181): 1-phosphatidylinositol 4,5-bisphosphate phosphodiesterase beta-1-like isoform X1 [K05858; EC 3.1.4.11]
plcb3 (113571600): LOW QUALITY PROTEIN: 1-phosphatidylinositol 4,5-bisphosphate phosphodiesterase beta-3-like [K05858; EC 3.1.4.11]
plcb1 (113572657): 1-phosphatidylinositol 4,5-bisphosphate phosphodiesterase beta-1-like isoform X1 [K05858; EC 3.1.4.11]
plcb4a (113572658): 1-phosphatidylinositol 4,5-bisphosphate phosphodiesterase beta-4-like [K05858; EC 3.1.4.11]
plcb4b (113589466): 1-phosphatidylinositol 4,5-bisphosphate phosphodiesterase beta-4 isoform X1 [K05858; EC 3.1.4.11]
calm3b (113586011): calmodulin [K02183]
calm1b (113571726): calmodulin [K02183]
113571128: calmodulin-like isoform X1 [K02183]
calm2a (113572741): calmodulin [K02183]
calml4a (113576685): calmodulin-like protein 4 [K02183]
calm2b (113572806): calmodulin [K02183]
calml6 (113571589): calmodulin-like protein 6 isoform X1 [K02183]
calm3a (113578627): calmodulin [K02183]
camk2g1 (113577666): calcium/calmodulin-dependent protein kinase type II subunit gamma-like [K04515; EC 2.7.11.17]
camk2g2 (113571482): calcium/calmodulin-dependent protein kinase type II subunit gamma-like [K04515; EC 2.7.11.17]
camk2d2 (113587336): calcium/calmodulin-dependent protein kinase type II delta 2 chain isoform X1 [K04515; EC 2.7.11.17]
camk2a (113587439): calcium/calmodulin-dependent protein kinase type II subunit alpha isoform X1 [K04515; EC 2.7.11.17]
camk2b1 (113572944): LOW QUALITY PROTEIN: calcium/calmodulin-dependent protein kinase type II subunit beta-like [K04515; EC 2.7.11.17]
camk2d1 (113579297): calcium/calmodulin-dependent protein kinase type II delta 1 chain isoform X1 [K04515; EC 2.7.11.17]
camk2b2 (113583472): calcium/calmodulin-dependent protein kinase type II subunit beta isoform X1 [K04515; EC 2.7.11.17]
prkcab (113575317): protein kinase C alpha type-like isoform X1 [K02677; EC 2.7.11.13]
prkcbb (113590761): protein kinase C beta type-like isoform X1 [K19662; EC 2.7.11.13]
113588773: protein kinase C beta type-like [K19662; EC 2.7.11.13]
prkcba (113580901): protein kinase C beta type isoform X1 [K19662; EC 2.7.11.13]

Compounds on the reference map, across all species
Calcium cation; L-Tyrosine; Diacylglycerol; 3',5'-Cyclic AMP; D-myo-Inositol 1,4,5-trisphosphate; Melanin

Related pathways
Tyrosine metabolism; MAPK signaling pathway; Wnt signaling pathway
